L-valine biosynthesis in Acidiplasma aeolicum

Class: Amino-acid biosynthesis. Proteins placed by automatic annotation (unreviewed entries).

Sub-pathway: L-valine from pyruvate
Step 1 of 4: acetolactate synthase (EC 2.2.1.6). Genes: AOG54_06680 (A0A0P9CH44)
  2 pyruvate + H(+) = (2S)-2-acetolactate + CO2 [RHEA:25249]
Step 2 of 4: ketol-acid reductoisomerase (NADP(+)) (EC 1.1.1.86); ketol-acid reductoisomerase [NAD(P)(+)] (EC 1.1.1.383); ketol-acid reductoisomerase (NAD(+)) (EC 1.1.1.382). Genes: ilvC (AOG54_06670, A0A0N8VKH0)
  (2R)-2,3-dihydroxy-3-methylbutanoate + NADP(+) = (2S)-2-acetolactate + NADPH + H(+) [RHEA:22068]
  (2R,3R)-2,3-dihydroxy-3-methylpentanoate + NADP(+) = (S)-2-ethyl-2-hydroxy-3-oxobutanoate + NADPH + H(+) [RHEA:13493]
  (2R)-2,3-dihydroxy-3-methylbutanoate + NAD(+) = (2S)-2-acetolactate + NADH + H(+) [RHEA:30627]
Step 3 of 4: dihydroxy-acid dehydratase (EC 4.2.1.9). Genes: ilvD (AOG54_02145, A0A0Q0XLQ2)
  (2R,3R)-2,3-dihydroxy-3-methylpentanoate = (S)-3-methyl-2-oxopentanoate + H2O [RHEA:27694]
  (2R)-2,3-dihydroxy-3-methylbutanoate = 3-methyl-2-oxobutanoate + H2O [RHEA:24809]

Not placed at a step:
Other members. Genes: AOG54_07680 (A0A0N8VLE3)
